Amino sugar and nucleotide sugar metabolism - Streptomyces cyclosori cg36
KEGG pathway aliq00520
Organism: Streptomyces cyclosori cg36
Derived from the reference map by orthology, which does not show that the pathway is active here.
Only part of this genome's gene assignments is listed here.
Class: Metabolism > Glycan biosynthesis and metabolism

UDP-GlcNAc biosynthesis, prokaryotes, Fru-6P => UDP-GlcNAc (module M00909, complete in this genome)
1) D-Fructose 6-phosphate => D-Glucosamine 6-phosphate. Reaction R00768.
2) D-Glucosamine 6-phosphate <=> alpha-D-Glucosamine 1-phosphate. Reaction R02060.
3) alpha-D-Glucosamine 1-phosphate => N-Acetyl-alpha-D-glucosamine 1-phosphate. Acetyl-CoA + alpha-D-Glucosamine 1-phosphate <=> CoA + N-Acetyl-alpha-D-glucosamine 1-phosphate (R05332, EC 2.3.1.157). Catalysed by bifunctional UDP-N-acetylglucosamine pyrophosphorylase / glucosamine-1-phosphate N-acetyltransferase: glmU (AB5J87_20875).
4) N-Acetyl-alpha-D-glucosamine 1-phosphate => UDP-N-acetyl-alpha-D-glucosamine. UTP + N-Acetyl-alpha-D-glucosamine 1-phosphate <=> Diphosphate + UDP-N-acetyl-alpha-D-glucosamine (R00416, EC 2.7.7.23). Catalysed by bifunctional UDP-N-acetylglucosamine pyrophosphorylase / glucosamine-1-phosphate N-acetyltransferase: glmU.

Further reactions
alpha-D-Glucose => alpha-D-Glucose 6-phosphate. Polyphosphate + alpha-D-Glucose <=> Polyphosphate + alpha-D-Glucose 6-phosphate (R02189, EC 2.7.1.63). Catalysed by polyphosphate glucokinase: ppgK (AB5J87_12890).
N-Acetyl-D-glucosamine 6-phosphate => D-Glucosamine 6-phosphate. N-Acetyl-D-glucosamine 6-phosphate + H2O <=> D-Glucosamine 6-phosphate + Acetate (R02059, EC 3.5.1.25). Catalysed by N-acetylglucosamine-6-phosphate deacetylase: nagA (AB5J87_19615).
N-Acetylmuramic acid 6-phosphate <=> N-Acetyl-D-glucosamine 6-phosphate. (R)-Lactate + N-Acetyl-D-glucosamine 6-phosphate <=> N-Acetylmuramic acid 6-phosphate + H2O (R08555, EC 4.2.1.126). Catalysed by N-acetylmuramic acid 6-phosphate etherase: murQ (AB5J87_19680).

Modules complete in this genome
UDP-GlcNAc biosynthesis, prokaryotes, Fru-6P => UDP-GlcNAc (M00909)
UDP-MurNAc biosynthesis, Fru-6P => UDP-MurNAc (M00995)
